A KEGG organism pathway
Organism: Anaerotruncus colihominis (Prokaryotes > Bacteria > Clostridia > Anaerotruncus)
Derived from the reference map by orthology, which does not show that the pathway is active here.

Reaction sequence 1 (genes listed for only part of it)
Step 1: UDP => dUDP. dUDP + Thioredoxin disulfide + H2O <=> Thioredoxin + UDP (R02018, EC 1.17.4.1). Catalysed by ribonucleoside-diphosphate reductase alpha chain: K5I23_07485.
Step 2: dUDP <=> dUTP. Reaction R02331. No gene is listed for this step.
Step 3: dUTP => dUMP. dUTP + H2O <=> dUMP + Diphosphate (R02100, EC 3.6.1.23). Catalysed by dUTP diphosphatase: dut (K5I23_08560).
Step 4: dUMP => dTMP. 5,10-Methylenetetrahydrofolate + dUMP + NADPH + H+ <=> Tetrahydrofolate + dTMP + NADP+ (R06613, EC 2.1.1.148). Catalysed by thymidylate synthase (FAD): thyX (K5I23_11695).
Step 5: dTMP => dTDP. ATP + dTMP <=> ADP + dTDP (R02094, EC 2.7.4.9). Catalysed by dTMP kinase: K5I23_11700.
Step 6: dTDP <=> dTTP. Reaction R02093. No gene is listed for this step.

Reaction sequence 2 (genes listed for only part of it)
Step 1: UMP <=> UDP. ATP + UMP <=> ADP + UDP (R00158, EC 2.7.4.22). Catalysed by uridylate kinase: pyrH (K5I23_15755).
Step 2: UDP <=> UTP. Reaction R00156. No gene is listed for this step.
Step 3: UTP => CTP. ATP + UTP + Ammonia <=> ADP + Orthophosphate + CTP (R00571, EC 6.3.4.2). Catalysed by CTP synthase: K5I23_03075. Alternatively: ATP + UTP + L-Glutamine + H2O <=> ADP + Orthophosphate + CTP + L-Glutamate (R00573, EC 6.3.4.2). Catalysed by CTP synthase: K5I23_03075.
Step 4: CTP <=> CDP. Reaction R00570. No gene is listed for this step.

Further reactions
- Uracil <=> 5,6-Dihydrouracil. 5,6-Dihydrouracil + NAD+ <=> Uracil + NADH + H+ (R00977, EC 1.3.1.1). Catalysed by dihydropyrimidine dehydrogenase (NAD+) subunit PreA: K5I23_04855, K5I23_07470.
- 5,6-Dihydrouracil <=> 3-Ureidopropionate. 5,6-Dihydrouracil + H2O <=> 3-Ureidopropionate (R02269, EC 3.5.2.2). Catalysed by dihydropyrimidinase: hydA (K5I23_02905), K5I23_05565.
- Thymine <=> (R)-5,6-Dihydrothymine. (R)-5,6-Dihydrothymine + NAD+ <=> Thymine + NADH + H+ (R11026, EC 1.3.1.1). Catalysed by dihydropyrimidine dehydrogenase (NAD+) subunit PreA: K5I23_04855, K5I23_07470.
- (R)-5,6-Dihydrothymine <=> (R)-3-Ureidoisobutyrate. (R)-5,6-Dihydrothymine + H2O <=> (R)-3-Ureidoisobutyrate (R03055, EC 3.5.2.2). Catalysed by dihydropyrimidinase: hydA, K5I23_05565.
- N-Carbamoyl-L-aspartate <=> (S)-Dihydroorotate. (S)-Dihydroorotate + H2O <=> N-Carbamoyl-L-aspartate (R01993, EC 3.5.2.3). Catalysed by dihydroorotase: K5I23_00200, K5I23_02735, K5I23_02775, K5I23_04495.
- Uracil => UMP. UMP + Diphosphate <=> Uracil + 5-Phospho-alpha-D-ribose 1-diphosphate (R00966, EC 2.4.2.9). Catalysed by uracil phosphoribosyltransferase: upp (K5I23_08970).
- UMP => Uridine. UMP + H2O <=> Uridine + Orthophosphate (R00963, EC 3.1.3.5). Catalysed by 5'-nucleotidase / UDP-sugar diphosphatase: K5I23_01795.
- Uridine => UMP. ATP + Uridine <=> ADP + UMP (R00964, EC 2.7.1.48). Catalysed by uridine kinase: K5I23_00955.
- Uracil <=> Pseudouridine 5'-phosphate. Uracil + D-Ribose 5-phosphate <=> Pseudouridine 5'-phosphate + H2O (R01055, EC 4.2.1.70). Catalysed by pseudouridylate synthase: K5I23_00725.
- Uridine => UMP. UTP + Uridine <=> UDP + UMP (R00967). Catalysed by uridine kinase: K5I23_00955.
- Uridine => UMP. GTP + Uridine <=> GDP + UMP (R00968, EC 2.7.1.48). Catalysed by uridine kinase: K5I23_00955.
- Uridine => UMP. ITP + Uridine <=> IDP + UMP (R00970). Catalysed by uridine kinase: K5I23_00955.
- Uridine <=> Uracil. Uridine + Orthophosphate <=> Uracil + alpha-D-Ribose 1-phosphate (R01876, EC 2.4.2.2, 2.4.2.3). Catalysed by pyrimidine-nucleoside phosphorylase: K5I23_06475; uridine phosphorylase: K5I23_03715, K5I23_08335, K5I23_08370.
- Uridine => UMP. dGTP + Uridine <=> dGDP + UMP (R01880). Catalysed by uridine kinase: K5I23_00955.
- Uridine => UMP. dTTP + Uridine <=> dTDP + UMP (R02097). Catalysed by uridine kinase: K5I23_00955.
- Uridine => UMP. dCTP + Uridine <=> dCDP + UMP (R02327). Catalysed by uridine kinase: K5I23_00955.
- Uridine => UMP. dUTP + Uridine <=> dUDP + UMP (R02332). Catalysed by uridine kinase: K5I23_00955.
- dUMP => dUDP. ATP + dUMP <=> ADP + dUDP (R02098, EC 2.7.4.9). Catalysed by dTMP kinase: K5I23_11700.
- dUMP => Deoxyuridine. dUMP + H2O <=> Deoxyuridine + Orthophosphate (R02102, EC 3.1.3.5, 3.1.3.89). Catalysed by 5'-deoxynucleotidase: yfbR (K5I23_08080); 5'-nucleotidase / UDP-sugar diphosphatase: K5I23_01795.
- Deoxyuridine <=> Uracil. Deoxyuridine + Orthophosphate <=> Uracil + 2-Deoxy-D-ribose 1-phosphate (R02484, EC 2.4.2.2, 2.4.2.3). Catalysed by pyrimidine-nucleoside phosphorylase: K5I23_06475; uridine phosphorylase: K5I23_03715, K5I23_08335, K5I23_08370.
- dTMP => Thymidine. dTMP + H2O <=> Thymidine + Orthophosphate (R01569, EC 3.1.3.5, 3.1.3.89). Catalysed by 5'-deoxynucleotidase: yfbR; 5'-nucleotidase / UDP-sugar diphosphatase: K5I23_01795.
- Thymidine <=> Thymine + 2-Deoxy-D-ribose 1-phosphate. Thymidine + Orthophosphate <=> Thymine + 2-Deoxy-D-ribose 1-phosphate (R01570, EC 2.4.2.2). Catalysed by pyrimidine-nucleoside phosphorylase: K5I23_06475.
- dTTP => dTMP. dTTP + H2O <=> dTMP + Diphosphate (R11323, EC 3.6.1.9, 3.6.1.-). Catalysed by nucleoside triphosphate diphosphatase: mazG (K5I23_16985); nucleoside triphosphate pyrophosphatase: K5I23_08570.
- UTP => UMP. UTP + H2O <=> UMP + Diphosphate (R00662, EC 3.6.1.9, 3.6.1.-). Catalysed by nucleoside triphosphate diphosphatase: mazG; nucleoside triphosphate pyrophosphatase: K5I23_08570.
- UTP => dUTP. UTP + Formate <=> dUTP + CO2 + H2O (R11635, EC 1.1.98.6). Catalysed by ribonucleoside-triphosphate reductase (formate): K5I23_08505.
- CTP => CMP. CTP + H2O <=> CMP + Diphosphate (R00515, EC 3.6.1.9, 3.6.1.-). Catalysed by nucleoside triphosphate diphosphatase: mazG; nucleoside triphosphate pyrophosphatase: K5I23_08570.
- Cytosine => Uracil. Cytosine + H2O <=> Uracil + Ammonia (R00974, EC 3.5.4.1). Catalysed by cytosine/creatinine deaminase: codA (K5I23_04840), K5I23_06760, K5I23_07450.
- Cytosine <=> Cytidine. Cytidine + Orthophosphate <=> Cytosine + alpha-D-Ribose 1-phosphate (R02296, EC 2.4.2.2). Catalysed by pyrimidine-nucleoside phosphorylase: K5I23_06475.
- Cytidine => CMP. ATP + Cytidine <=> ADP + CMP (R00513, EC 2.7.1.213, 2.7.1.48). Catalysed by uridine kinase: K5I23_00955; cytidine kinase: K5I23_12490.
- CMP => Cytidine. CMP + H2O <=> Cytidine + Orthophosphate (R00511, EC 3.1.3.5). Catalysed by 5'-nucleotidase / UDP-sugar diphosphatase: K5I23_01795.
- Cytidine => CMP. UTP + Cytidine <=> UDP + CMP (R00516). Catalysed by uridine kinase: K5I23_00955.
- CMP <=> CDP. ATP + CMP <=> ADP + CDP (R00512, EC 2.7.4.25). Catalysed by CMP/dCMP kinase: cmk (K5I23_17045).
- CDP => dCDP. dCDP + Thioredoxin disulfide + H2O <=> Thioredoxin + CDP (R02024, EC 1.17.4.1). Catalysed by ribonucleoside-diphosphate reductase alpha chain: K5I23_07485.
- dCMP => dUMP. dCMP + H2O <=> dUMP + Ammonia (R01663, EC 3.5.4.12). Catalysed by dCMP deaminase: K5I23_04045.
- dCMP => Deoxycytidine. dCMP + H2O <=> Deoxycytidine + Orthophosphate (R01664, EC 3.1.3.5, 3.1.3.89). Catalysed by 5'-deoxynucleotidase: yfbR; 5'-nucleotidase / UDP-sugar diphosphatase: K5I23_01795.
- dCMP <=> dCDP. ATP + dCMP <=> ADP + dCDP (R01665, EC 2.7.4.25). Catalysed by CMP/dCMP kinase: cmk.
- Deoxycytidine => Deoxyuridine. Deoxycytidine + H2O <=> Deoxyuridine + Ammonia (R02485, EC 3.5.4.5). Catalysed by cytidine deaminase: K5I23_13185.
- Cytidine => CMP. GTP + Cytidine <=> GDP + CMP (R00517, EC 2.7.1.48). Catalysed by uridine kinase: K5I23_00955.
- Cytidine => CMP. dATP + Cytidine <=> dADP + CMP (R01548). Catalysed by uridine kinase: K5I23_00955.
- Cytidine => Uridine. Cytidine + H2O <=> Uridine + Ammonia (R01878, EC 3.5.4.5). Catalysed by cytidine deaminase: K5I23_13185.
- Cytidine => CMP. dGTP + Cytidine <=> dGDP + CMP (R02091). Catalysed by uridine kinase: K5I23_00955.
- Cytidine => CMP. dCTP + Cytidine <=> dCDP + CMP (R02371). Catalysed by uridine kinase: K5I23_00955.
- Cytidine => CMP. dUTP + Cytidine <=> dUDP + CMP (R02372). Catalysed by uridine kinase: K5I23_00955.
- CTP => dCTP. CTP + Formate <=> dCTP + CO2 + H2O (R11636, EC 1.1.98.6). Catalysed by ribonucleoside-triphosphate reductase (formate): K5I23_08505.
- 5-Methylcytosine => Thymine. 5-Methylcytosine + H2O <=> Thymine + Ammonia (R01411, EC 3.5.4.1). Catalysed by cytosine/creatinine deaminase: codA, K5I23_06760, K5I23_07450.
- Pseudouridine => Pseudouridine 5'-phosphate. ATP + Pseudouridine <=> ADP + Pseudouridine 5'-phosphate (R03315, EC 2.7.1.83). Catalysed by pseudouridine kinase: K5I23_00720.
- 2',3'-Cyclic UMP => 3'-UMP. 2',3'-Cyclic UMP + H2O <=> 3'-UMP (R03538, EC 3.1.4.16). Catalysed by 2',3'-cyclic-nucleotide 2'-phosphodiesterase / 3'-nucleotidase: K5I23_13265, K5I23_03530; 2',3'-cyclic-nucleotide 2'-phosphodiesterase: K5I23_16650.
- 3'-UMP => Uridine. 3'-UMP + H2O <=> Uridine + Orthophosphate (R01877, EC 3.1.3.6). Catalysed by 2',3'-cyclic-nucleotide 2'-phosphodiesterase / 3'-nucleotidase: K5I23_13265, K5I23_03530.
- 2',3'-Cyclic CMP => 3'-CMP. 2',3'-Cyclic CMP + H2O <=> 3'-CMP (R03929, EC 3.1.4.16). Catalysed by 2',3'-cyclic-nucleotide 2'-phosphodiesterase / 3'-nucleotidase: K5I23_13265, K5I23_03530; 2',3'-cyclic-nucleotide 2'-phosphodiesterase: K5I23_16650.
- 3'-CMP => Cytidine. 3'-CMP + H2O <=> Cytidine + Orthophosphate (R02370, EC 3.1.3.6). Catalysed by 2',3'-cyclic-nucleotide 2'-phosphodiesterase / 3'-nucleotidase: K5I23_13265, K5I23_03530.

This pathway is Pyrimidine metabolism - Anaerotruncus colihominis.
KEGG pathway acol00240
Class: Metabolism > Nucleotide metabolism
